Protoheme biosynthesis in Nitrosomonas ureae

Class: Porphyrin-containing compound metabolism. Proteins placed by automatic annotation (unreviewed entries).

Sub-pathway: protoheme from protoporphyrin-IX
Step 1 of 1: protoporphyrin ferrochelatase (EC 4.98.1.1); coproporphyrin ferrochelatase (EC 4.99.1.9). Genes: hemH (SAMN05216406_10214, A0A0S3AFK7)
  heme b + 2 H(+) = protoporphyrin IX + Fe(2+) [RHEA:22584]
  Fe-coproporphyrin III + 2 H(+) = coproporphyrin III + Fe(2+) [RHEA:49572]

Not placed at a step:
Other members. Genes: SAMN05216406_10731 (A0A1H2DXA4)
